Isopentenyl diphosphate biosynthesis via DXP pathway in Rarobacter incanus

Class: Isoprenoid biosynthesis. Proteins placed by automatic annotation (unreviewed entries).

Sub-pathway: isopentenyl diphosphate from 1-deoxy-D-xylulose 5-phosphate
Step 1 of 6: 1-deoxy-D-xylulose-5-phosphate reductoisomerase (EC 1.1.1.267). Genes: dxr (FB389_0061, A0A542SLS4)
  2-C-methyl-D-erythritol 4-phosphate + NADP(+) = 1-deoxy-D-xylulose 5-phosphate + NADPH + H(+) [RHEA:13717]
Step 2 of 6: 2-C-methyl-D-erythritol 4-phosphate cytidylyltransferase (EC 2.7.7.60). Genes: ispD (FB389_0887, A0A542SPN7)
  2-C-methyl-D-erythritol 4-phosphate + CTP + H(+) = 4-CDP-2-C-methyl-D-erythritol + diphosphate [RHEA:13429]
Step 3 of 6: 4-(cytidine 5'-diphospho)-2-C-methyl-D-erythritol kinase (EC 2.7.1.148). Genes: ispE (FB389_1675, A0A542SQS2)
  4-CDP-2-C-methyl-D-erythritol + ATP = 4-CDP-2-C-methyl-D-erythritol 2-phosphate + ADP + H(+) [RHEA:18437]
Step 4 of 6: 2-C-methyl-D-erythritol 2,4-cyclodiphosphate synthase (EC 4.6.1.12). Genes: ispF (FB389_1008, A0A542SP04)
  4-CDP-2-C-methyl-D-erythritol 2-phosphate = 2-C-methyl-D-erythritol 2,4-cyclic diphosphate + CMP [RHEA:23864]
Step 5 of 6: (E)-4-hydroxy-3-methylbut-2-enyl-diphosphate synthase (flavodoxin) (EC 1.17.7.3). Genes: ispG (FB389_0063, A0A542SMF9)
  (2E)-4-hydroxy-3-methylbut-2-enyl diphosphate + oxidized [flavodoxin] + H2O + 2 H(+) = 2-C-methyl-D-erythritol 2,4-cyclic diphosphate + reduced [flavodoxin] [RHEA:43604]
Step 6 of 6: 4-hydroxy-3-methylbut-2-enyl diphosphate reductase (EC 1.17.7.4). Genes: ispH (FB389_0821, A0A542SNK7)
  isopentenyl diphosphate + 2 oxidized [2Fe-2S]-[ferredoxin] + H2O = (2E)-4-hydroxy-3-methylbut-2-enyl diphosphate + 2 reduced [2Fe-2S]-[ferredoxin] + 2 H(+) [RHEA:24488]
  dimethylallyl diphosphate + 2 oxidized [2Fe-2S]-[ferredoxin] + H2O = (2E)-4-hydroxy-3-methylbut-2-enyl diphosphate + 2 reduced [2Fe-2S]-[ferredoxin] + 2 H(+) [RHEA:24825]
